Organism: Stagnimonas aquatica. Proteins placed by automatic annotation (unreviewed entries).

Sub-pathway: 1-deoxy-D-xylulose 5-phosphate from D-glyceraldehyde 3-phosphate and pyruvate
Step 1 of 1: 1-deoxy-D-xylulose-5-phosphate synthase (EC 2.2.1.7). Genes: dxs (ED208_07630, A0A3N0VDP7)
  D-glyceraldehyde 3-phosphate + pyruvate + H(+) = 1-deoxy-D-xylulose 5-phosphate + CO2 [RHEA:12605]

Pathway: 1-deoxy-D-xylulose 5-phosphate biosynthesis (metabolic intermediate biosynthesis) in Stagnimonas aquatica.
